# Spliceosome - Cinclus cinclus (white-throated dipper)
KEGG pathway ccic03040
Organism: Cinclus cinclus (white-throated dipper) (Eukaryotes > Animals > Birds > Passeriformes)
The steps and any description are KEGG's general ones. This genome's genes are matched to them by orthology.
Only part of this genome's gene assignments is listed here.
Class: Genetic Information Processing > Transcription

After transcription, eukaryotic mRNA precursors contain protein-coding exons and noncoding introns. In the following splicing, introns are excised and exons are joined by a macromolecular complex, the spliceosome. The standard spliceosome is made up of five small nuclear ribonucleoproteins (snRNPs), U1, U2, U4, U5, and U6 snRNPs, and several spliceosome-associated proteins (SAPs). Spliceosomes are not a simple stable complex, but a dynamic family of particles that assemble on the mRNA precursor and help fold it into a conformation that allows transesterification to proceed. Various spliceosome forms (e.g. A-, B- and C-complexes) have been identified.

Genes:
* HSPA8 (134053685): heat shock 70kDa protein 1/6/8 [K03283]
* SNW1 (134045450): SNW domain-containing protein 1 [K06063]
* PPIE (134053716): (RefSeq) peptidyl-prolyl cis-trans isomerase E [K09564; EC 5.2.1.8]
* PPIH (134052996): (RefSeq) peptidyl-prolyl cis-trans isomerase H [K09567; EC 5.2.1.8]
* PRPF19 (134044813): (RefSeq) pre-mRNA-processing factor 19 isoform X1 [K10599; EC 2.3.2.27]
* SNRPB (134051310): small nuclear ribonucleoprotein B and B' [K11086]
* SNRPD1 (134046546): small nuclear ribonucleoprotein D1 [K11087]
* SNRPD3 (134050957): small nuclear ribonucleoprotein D3 [K11088]
* SNRPA1 (134049143): U2 small nuclear ribonucleoprotein A' [K11092]
* SNRPB2 (134042276): U2 small nuclear ribonucleoprotein B'' [K11094]
* SNRPC (134054135): U1 small nuclear ribonucleoprotein C [K11095]
* SNRPD2 (134057160): small nuclear ribonucleoprotein D2 [K11096]
* SNRPF (134043274): small nuclear ribonucleoprotein F [K11098]
* LSM3 (134048942): U6 snRNA-associated Sm-like protein LSm3 [K12622]
* LSM4 (134054296): U6 snRNA-associated Sm-like protein LSm4 [K12623]
* LSM5 (134056382): U6 snRNA-associated Sm-like protein LSm5 [K12624]
* LSM6 (134044598): U6 snRNA-associated Sm-like protein LSm6 [K12625]
* LSM7 (134054374): U6 snRNA-associated Sm-like protein LSm7 [K12626]
* LSM8 (134043055): U6 snRNA-associated Sm-like protein LSm8 [K12627]
* PRPF4 (134051713): U4/U6 small nuclear ribonucleoprotein PRP4 [K12662]
* PPIL1 (134054160): (RefSeq) peptidyl-prolyl cis-trans isomerase-like 1 [K12733; EC 5.2.1.8]
* HNRNPA3 (134047450): heterogeneous nuclear ribonucleoprotein A1/A3 [K12741]
* HNRNPA1 (134057147): heterogeneous nuclear ribonucleoprotein A1/A3 [K12741]
* DDX46 (134049526): (RefSeq) probable ATP-dependent RNA helicase DDX46 isoform X1 [K12811; EC 5.6.2.7]
* DHX16 (134055808): (RefSeq) pre-mRNA-splicing factor ATP-dependent RNA helicase DHX16 [K12813; EC 5.6.2.6]
* DHX38 (134048214): (RefSeq) pre-mRNA-splicing factor ATP-dependent RNA helicase PRP16 isoform X1 [K12815; EC 5.6.2.6]
* CDC40 (134042490): pre-mRNA-processing factor 17 [K12816]
* PRPF18 (134043423): pre-mRNA-splicing factor 18 [K12817]
* DHX8 (134053403): (RefSeq) ATP-dependent RNA helicase DHX8 isoform X1 [K12818; EC 5.6.2.6]
* SLU7 (134049508): pre-mRNA-processing factor SLU7 [K12819]
* DHX15 (134043920): (RefSeq) ATP-dependent RNA helicase DHX15 [K12820; EC 5.6.2.6]
* PRPF40A (134047463): pre-mRNA-processing factor 40 [K12821]
* RBM25 (134044831): RNA-binding protein 25 [K12822]
* DDX5 (134051974): (RefSeq) probable ATP-dependent RNA helicase DDX5 isoform X1 [K12823; EC 5.6.2.7]
* TCERG1 (134049465): transcription elongation regulator 1 [K12824]
* SF3A1 (134050946): splicing factor 3A subunit 1 [K12825]
* SF3A2 (134054307): splicing factor 3A subunit 2 [K12826]
* SF3A3 (134053837): splicing factor 3A subunit 3 [K12827]
* SF3B1 (134047422): splicing factor 3B subunit 1 [K12828]
* SF3B2 (134043364): splicing factor 3B subunit 2 [K12829]
* SF3B3 (134048275): splicing factor 3B subunit 3 [K12830]
* SF3B4 (134055237): splicing factor 3B subunit 4 [K12831]
* SF3B5 (134041885): splicing factor 3B subunit 5 [K12832]
* SF3B6 (134041589): pre-mRNA branch site protein p14 [K12833]
* PHF5A (134043638): PHD finger-like domain-containing protein 5A [K12834]
* DDX42 (134053152): (RefSeq) ATP-dependent RNA helicase DDX42 isoform X1 [K12835; EC 5.6.2.7]
* U2AF1 (134041403): splicing factor U2AF 35 kDa subunit [K12836]
* U2AF2 (134057430): splicing factor U2AF 65 kDa subunit [K12837]
* PUF60 (134043900): poly(U)-binding-splicing factor PUF60 [K12838]
* SMNDC1 (134046389): survival of motor neuron-related-splicing factor 30 [K12839]
* RBM17 (134043440): splicing factor 45 [K12840]
* CHERP (134054462): calcium homeostasis endoplasmic reticulum protein [K12841]
* U2SURP (134047520): U2-associated protein SR140 [K12842]
* PRPF3 (134055141): U4/U6 small nuclear ribonucleoprotein PRP3 [K12843]
* PRPF31 (134056054): U4/U6 small nuclear ribonucleoprotein PRP31 [K12844]
* SNU13 (134043230): U4/U6 small nuclear ribonucleoprotein SNU13 [K12845]
* SNRNP27 (134054642): U4/U6.U5 tri-snRNP-associated protein 3 [K12846]
* USP39 (134054625): U4/U6.U5 tri-snRNP-associated protein 2 [K12847]
* ZMAT2 (134049462): U4/U6.U5 tri-snRNP component SNU23 [K12848]
* PRPF38A (134046664): pre-mRNA-splicing factor 38A [K12849]
* EFTUD2 (134053115): 116 kDa U5 small nuclear ribonucleoprotein component [K12852]
* SNRNP200 (134054799): (RefSeq) U5 small nuclear ribonucleoprotein 200 kDa helicase isoform X1 [K12854; EC 5.6.2.6]
* PRPF6 (134051259): pre-mRNA-processing factor 6 [K12855]
* PRPF8 (134052640): pre-mRNA-processing factor 8 [K12856]
* SNRNP40 (134053754): Prp8 binding protein [K12857]
* DDX23 (134054887): (RefSeq) probable ATP-dependent RNA helicase DDX23 isoform X1 [K12858; EC 5.6.2.7]
* TXNL4A (134047419): U5 snRNP protein, DIM1 family [K12859]
* CDC5L (134042384): pre-mRNA-splicing factor CDC5/CEF1 [K12860]
* BCAS2 (134054232): pre-mRNA-splicing factor SPF27 [K12861]
* PLRG1 (134044471): pleiotropic regulator 1 [K12862]
* CWC15 (134057410): protein CWC15 [K12863]
* CTNNBL1 (134051235): beta-catenin-like protein 1 [K12864]
* PQBP1 (134055693): polyglutamine-binding protein 1 [K12865]
* WBP11 (134043697): WW domain-binding protein 11 [K12866]
* XAB2 (134055452): pre-mRNA-splicing factor SYF1 [K12867]
* SYF2 (134053941): pre-mRNA-splicing factor SYF2 [K12868]
* CRNKL1 (134042809): crooked neck [K12869]
* ISY1 (134048778): pre-mRNA-splicing factor ISY1 [K12870]
* CCDC12 (134044087): coiled-coil domain-containing protein 12 [K12871]
* RBM22 (134049653): pre-mRNA-splicing factor RBM22/SLT11 [K12872]
* BUD31 (134050702): bud site selection protein 31 [K12873]
* AQR (134045560): intron-binding protein aquarius [K12874]
* RBM8A (134055154): RNA-binding protein 8A [K12876]
* MAGOH (134046736): protein mago nashi [K12877]
* THOC1 (134041518): THO complex subunit 1 [K12878]
* THOC2 (134050138): THO complex subunit 2 [K12879]
* THOC3 (134049716): THO complex subunit 3 [K12880]
* ALYREF (134052058): THO complex subunit 4 [K12881]
* NCBP1 (134056493): nuclear cap-binding protein subunit 1 [K12882]
* NCBP2 (134047661): nuclear cap-binding protein subunit 2 [K12883]
* 134050221: nuclear cap-binding protein subunit 2 [K12883]
* HNRNPC (134055934): heterogeneous nuclear ribonucleoprotein C1/C2 [K12884]
* RBMX (134049957): heterogeneous nuclear ribonucleoprotein G [K12885]
* HNRNPK (134056295): heterogeneous nuclear ribonucleoprotein K [K12886]
* HNRNPM (134054469): heterogeneous nuclear ribonucleoprotein M [K12887]
* HNRNPU (134042642): heterogeneous nuclear ribonucleoprotein U [K12888]
* SRSF1 (134052545): serine/arginine-rich splicing factor 1 [K12890]
* SRSF2 (134052108): serine/arginine-rich splicing factor 2/8 [K12891]
* SRSF3 (134054150): serine/arginine-rich splicing factor 3 [K12892]
* SRSF5 (134045776): serine/arginine-rich splicing factor 4/5/6 [K12893]
* 134045836: serine/arginine-rich splicing factor 4/5/6 [K12893]
* SRSF6 (134051307): serine/arginine-rich splicing factor 4/5/6 [K12893]
* SRSF4 (134053810): serine/arginine-rich splicing factor 4/5/6 [K12893]
* 134042790: serine/arginine-rich splicing factor 7 isoform X1 [K12896]
* TRA2B (134047610): transformer-2 protein [K12897]
* TRA2A (134053356): transformer-2 protein [K12897]
* EIF4A3 (134042787): (RefSeq) eukaryotic initiation factor 4A-III [K13025; EC 5.6.2.7]
* SF1 (134055530): splicing factor 1 [K13095]
* FUS (134055848): RNA-binding protein FUS [K13098]
* GPKOW (134055688): G patch domain and KOW motifs-containing protein [K13101]
* BUD13 (134053644): pre-mRNA-splicing factor CWC26 [K13106]
* RBMX2 (134049977): RNA-binding motif protein, X-linked 2 [K13107]
* SNIP1 (134053907): smad nuclear-interacting protein 1 [K13108]
* 134054783: smad nuclear-interacting protein 1 [K13108]
* THOC5 (134050855): THO complex subunit 5 [K13174]
* THOC7 (134048770): THO complex subunit 7 [K13176]
* CASC3 (134053087): protein CASC3 [K14323]
* CWC25 (134053336): pre-mRNA-splicing factor CWC25 [K28450]
* YJU2 (134054504): splicing factor YJU2 [K28527]
